Oxidative Phosphorylation in Leisingera daeponensis DSM 23529
Subsystem of EMBL GEMs Leisingera daeponensis DSM 23529, a genome-scale metabolic model of Leisingera daeponensis DSM 23529. It holds 14 reactions and 21 genes.
The model file names no subsystems; reactions are grouped by the subsystem or pathway that their identifiers have in BiGG, VMH, KEGG or MetaCyc, so a group may be only a fragment of its pathway.

1. Calcium transport via ABC system, EC 3.6.3.8
   ATP [cytosol] + H2O [cytosol] + Calcium [extracellular space] → ADP [cytosol] + Calcium [cytosol] + H+ [cytosol] + Phosphate [cytosol]
   Genes: WP_036760898.1

2. Glycerol-3-phosphate dehydrogenase (ubiquinone-8)
   Glycerol 3-phosphate + Ubiquinone-8 → Dihydroxyacetone phosphate + Ubiquinol-8  (cytosol)
   Genes: WP_027243432.1

3. Glucose dehydrogenase (ubiquinone-8 as acceptor) (periplasm)
   Ubiquinone-8 [cytosol] + D-Glucose [periplasm] + H2O [periplasm] → Ubiquinol-8 [cytosol] + D-Gluconate [periplasm] + H+ [periplasm]
   Genes: WP_027243903.1

4. L-Lactate dehydrogenase (ubiquinone), EC 1.1.2.3
   L-Lactate + Ubiquinone-8 → Pyruvate + Ubiquinol-8  (cytosol)
   Genes: WP_008556215.1

5. L-Lactate dehydrogenase (menaquinone), EC 1.1.2.3
   L-Lactate + Menaquinone 8 → Menaquinol 8 + Pyruvate  (cytosol)
   Genes: WP_008556215.1

6. NADPH Quinone Reductase (Ubiquinone-8)
   H+ + NADPH + Ubiquinone-8 → NADP+ + Ubiquinol-8  (cytosol)
   Genes: WP_027244311.1

7. NAD transhydrogenase, EC 1.6.1.3
   NAD+ + NADPH → NADH + NADP+  (cytosol)
   Genes: WP_008557797.1 or (WP_027243582.1 and WP_027243583.1) or (WP_027243582.1 and WP_027246124.1)

8. Nitrite Reductase (NADH), EC 1.7.1.4
   5 H+ + 3 NADH + Nitrite → 2 H2O + 3 NAD+ + Ammonium  (cytosol)
   Genes: WP_027245477.1 and WP_027245478.1

9. QRr
   H+ + NADPH + Ubiquinone → NADP+ + Ubiquinol  (cytosol)
   Genes: WP_027244693.1

10. NAD(P) transhydrogenase, EC 1.6.1.1
   NADH [cytosol] + NADP+ [cytosol] + 2 H+ [extracellular space] → 2 H+ [cytosol] + NAD+ [cytosol] + NADPH [cytosol]
   Genes: WP_027243582.1 and WP_027243583.1

11. NAD(P) transhydrogenase (periplasm), EC 1.6.1.1
   NADH [cytosol] + NADP+ [cytosol] + 2 H+ [periplasm] → 2 H+ [cytosol] + NAD+ [cytosol] + NADPH [cytosol]
   Genes: WP_027243582.1 and WP_027243583.1

12. Thioredoxin reductase (NADPH), EC 1.8.1.9
   H+ + NADPH + Oxidized thioredoxin → NADP+ + Reduced thioredoxin  (cytosol)
   Genes: WP_008553312.1 or WP_027244606.1 or WP_027245631.1 or (WP_008553312.1 and WP_008557909.1) or (WP_008553312.1 and WP_027245322.1) or (WP_008553312.1 and WP_027245631.1)

13. CYO1a
   2 H+ [cytosol] + 2 Ferricytochrome c [cytosol] + Ubiquinol [cytosol] → 2 H+ [extracellular space] + 2 Ferrocytochrome c C42H53FeN8O6S2 [cytosol] + Ubiquinone [cytosol]

14. CYO1b
   0.5 O2 + 2 Ferrocytochrome c C42H53FeN8O6S2 → H2O + 2 Ferricytochrome c  (cytosol)
   Genes: WP_008555249.1 and WP_027243369.1 and WP_027243370.1 and WP_027243371.1

Genes: WP_036760898.1, WP_008555249.1, WP_027243369.1, WP_027243370.1, WP_027243371.1, WP_027243432.1, WP_027243903.1, WP_008556215.1, WP_027244311.1, WP_008557797.1, WP_027243582.1, WP_027243583.1, WP_027246124.1, WP_027245477.1, WP_027245478.1, WP_027244693.1, WP_008553312.1, WP_027244606.1, WP_027245631.1, WP_008557909.1, WP_027245322.1